Organism: Amycolatopsis sacchari. Proteins placed by automatic annotation (unreviewed entries).

Sub-pathway: XMP from IMP
Step 1 of 1: IMP dehydrogenase (EC 1.1.1.205). Genes: guaB (SAMN05421835_103119, A0A1I3NRX7)
  IMP + NAD(+) + H2O = XMP + NADH + H(+) [RHEA:11708]

Pathway: XMP biosynthesis via de novo pathway (purine metabolism) in Amycolatopsis sacchari.
